Organism: Halopelagius inordinatus. Proteins placed by automatic annotation (unreviewed entries).

Sub-pathway: cob(II)yrinate a,c-diamide from sirohydrochlorin (anaerobic route)
Step 10 of 10: cobyrinate a,c-diamide synthase (glutamine-hydrolyzing) (EC 6.3.5.11). Genes: cbiA (SAMN04488063_3185, A0A1I2VK39)
  cob(II)yrinate + 2 L-glutamine + 2 ATP + 2 H2O = cob(II)yrinate a,c diamide + 2 L-glutamate + 2 ADP + 2 phosphate + 2 H(+) [RHEA:26289]

Sub-pathway: adenosylcobalamin from cob(II)yrinate a,c-diamide
Step 7 of 7: adenosylcobinamide-GDP ribazoletransferase (EC 2.7.8.26). Genes: cobS (SAMN04488063_0675, A0A1I2MDR0)
  alpha-ribazole 5'-phosphate + adenosylcob(III)inamide-GDP = adenosylcob(III)alamin 5'-phosphate + GMP + H(+) [RHEA:23560]
  alpha-ribazole + adenosylcob(III)inamide-GDP = adenosylcob(III)alamin + GMP + H(+) [RHEA:16049]

Not placed at a step:
Other members. Genes: cobQ (SAMN04488063_0681, A0A1I2MEL2), cobD (SAMN04488063_0674, A0A1I2MHM3), SAMN04488063_3186 (A0A1I2VGQ9)

Pathway: adenosylcobalamin biosynthesis (cofactor biosynthesis) in Halopelagius inordinatus.
